Carotenoid biosynthesis - Evansella cellulosilytica
KEGG pathway bco00906
Organism: Evansella cellulosilytica (Prokaryotes > Bacteria > Bacilli > Evansella)
Genes are placed on KEGG's reference pathway by orthology. The organism may not use every step.
Class: Metabolism > Metabolism of terpenoids and polyketides

Lycopene biosynthesis, geranylgeranyl-PP => lycopene (module M00097, partly present):
1. Geranylgeranyl diphosphate => Prephytoene diphosphate. Reaction R02065. No gene is listed for this step.
2. Prephytoene diphosphate => 15-cis-Phytoene. Reaction R04218. No gene is listed for this step.
3. 15-cis-Phytoene => 15,9'-dicis-Phytofluene. 15-cis-Phytoene + Plastoquinone <=> 15,9'-dicis-Phytofluene + Plastoquinol (R09653, EC 1.3.5.5). Catalysed by 15-cis-phytoene desaturase: Bcell_1764.
4. 15,9'-dicis-Phytofluene => 9,15,9'-tricis-zeta-Carotene. 15,9'-dicis-Phytofluene + Plastoquinone <=> 9,15,9'-tricis-zeta-Carotene + Plastoquinol (R09654, EC 1.3.5.5). Catalysed by 15-cis-phytoene desaturase: Bcell_1764.
5. 9,15,9'-tricis-zeta-Carotene => 9,9'-dicis-zeta-Carotene. Reaction R09655. No gene is listed for this step.
6. 9,9'-dicis-zeta-Carotene => 7,9,9'-tricis-Neurosporene. Reaction R09656. No gene is listed for this step.
7. 7,9,9'-tricis-Neurosporene => 7,9,7',9'-tetracis-Lycopene. Reaction R09658. No gene is listed for this step.
8. 7,9,7',9'-tetracis-Lycopene => Lycopene. Reaction R07512. No gene is listed for this step.
9. From the product of step 2: 15-cis-Phytoene => all-trans-Phytofluene. 15-cis-Phytoene + Acceptor <=> all-trans-Phytofluene + Reduced acceptor (R09692, EC 1.3.99.28, 1.3.99.29, 1.3.99.31). Catalysed by phytoene desaturase: Bcell_1772.
10. all-trans-Phytofluene => all-trans-zeta-Carotene. all-trans-Phytofluene + Acceptor <=> all-trans-zeta-Carotene + Reduced acceptor (R04787, EC 1.3.5.5, 1.3.99.28, 1.3.99.29, 1.3.99.31). Catalysed by 15-cis-phytoene desaturase: Bcell_1764; phytoene desaturase: Bcell_1772.
11. all-trans-zeta-Carotene => all-trans-Neurosporene. all-trans-zeta-Carotene + Reduced acceptor + Oxygen <=> all-trans-Neurosporene + 2 H2O + Acceptor (R04798, EC 1.3.99.26, 1.3.99.28, 1.3.99.31). Catalysed by phytoene desaturase: Bcell_1772.
12. all-trans-Neurosporene => Lycopene. all-trans-Neurosporene + Reduced acceptor + Oxygen <=> Lycopene + Acceptor + 2 H2O (R04800, EC 1.3.99.26, 1.3.99.31). Catalysed by phytoene desaturase: Bcell_1772.

Further reactions:
- trans,trans-Farnesyl diphosphate => Presqualene diphosphate. 2 trans,trans-Farnesyl diphosphate <=> Diphosphate + Presqualene diphosphate (R00702, EC 2.5.1.96). Catalysed by 4,4'-diapophytoene synthase: Bcell_3989.
- Presqualene diphosphate => 4,4'-Diapophytoene. Presqualene diphosphate <=> 4,4'-Diapophytoene + Diphosphate (R09793, EC 2.5.1.96). Catalysed by 4,4'-diapophytoene synthase: Bcell_3989.
- 4,4'-Diaponeurosporen-4-al => 4,4'-Diaponeurosporenic acid. 4,4'-Diaponeurosporen-4-al + Reduced acceptor + Oxygen <=> 4,4'-Diaponeurosporenic acid + Acceptor + H2O (R09728, EC 1.2.99.-). Catalysed by diapolycopene oxygenase: Bcell_3994.
- 15-cis-Phytoene => all-trans-Phytofluene. all-trans-Phytoene + Acceptor <=> all-trans-Phytofluene + Reduced acceptor (R04786, EC 1.3.5.5). Catalysed by 15-cis-phytoene desaturase: Bcell_1764.
- 4,4'-Diaponeurosporene => 4,4'-Diaponeurosporenic acid. 4,4'-Diaponeurosporene + 3 Reduced acceptor + 3 Oxygen <=> 4,4'-Diaponeurosporenic acid + 3 Acceptor + 4 H2O (R07654). Catalysed by diapolycopene oxygenase: Bcell_3994.
- 4,4'-Diapolycopene => 4,4'-Diapolycopenedial. 4,4'-Diapolycopene + 4 Reduced acceptor + 4 Oxygen <=> 4,4'-Diapolycopenedial + 4 Acceptor + 6 H2O (R09671, EC 1.14.99.44). Catalysed by diapolycopene oxygenase: Bcell_3994.
